Purine nucleoside salvage in Hymenobacter psychrophilus

Class: Purine metabolism. Proteins placed by automatic annotation (unreviewed entries).

Other members. Genes: SAMN04488069_105125 (A0A1H3GQN5)
